CoA synthesis in Corynebacterium ihumii GD7
Subsystem of AGORA2 Corynebacterium ihumii GD7, a genome-scale metabolic model of Corynebacterium ihumii GD7, version 2.01. It holds 10 reactions and 9 genes.

- apoprotein + CoA => acyl carrier protein + H+ + adenosine 3,5-bismonophosphate(4-) in the cytosol. acyl-carrier protein synthase (EC 2.7.8.7), encoded by RJ99_RS02975.
- 3-methyl-2-oxobutanoate + H2O + 5,10-Methylenetetrahydrofolate => 2-Dehydropantoate + 5,6,7,8-Tetrahydrofolate in the cytosol. 3-methyl-2-oxobutanoate hydroxymethyltransferase (EC 2.1.2.11), encoded by RJ99_RS10105.
- 2-Dehydropantoate + H+ + NADPH <=> NADP+ + (R)-Pantoate in the cytosol. 2 dehydropantoate 2 reductase (EC 1.1.1.169), encoded by RJ99_RS08975.
- beta-alanine + ATP + (R)-Pantoate => AMP + H+ + (R)-Pantothenate + Diphosphate in the cytosol. pantothenate synthase (EC 6.3.2.1), encoded by RJ99_RS10110 or RJ99_RS09770.
- ATP + (R)-Pantothenate => D-4-Phosphopantothenate + ADP + H+ in the cytosol. Pantothenate Kinase (EC 2.7.1.33), encoded by RJ99_RS08075.
- D-4-Phosphopantothenate + ATP + L-cysteine => N-((R)-4-Phosphopantothenoyl)-L-cysteine + AMP + H+ + Diphosphate in the cytosol. Phosphopantothenate-Cysteine Ligase (EC 6.3.2.-, 6.3.2.5), encoded by RJ99_RS06535.
- N-((R)-4-Phosphopantothenoyl)-L-cysteine + H+ => CO2 + Pantetheine 4-phosphate in the cytosol. Phosphopantothenoylcysteine Decarboxylase (EC 4.1.1.36), encoded by RJ99_RS06535 and RJ99_RS06535.
- ATP + H+ + Pantetheine 4-phosphate => Dephospho-CoA + Diphosphate in the cytosol. Phosphopantetheine Adenylyltransferase (Ec 2.7.7.3), encoded by RJ99_RS09170.
- ATP + Dephospho-CoA => ADP + CoA + H+ in the cytosol. Dephospho Coenzyme A Kinase (EC 2.7.1.24), encoded by RJ99_RS09255.
- D-4-Phosphopantothenate + CTP + L-cysteine => N-((R)-4-Phosphopantothenoyl)-L-cysteine + CMP + H+ + Diphosphate in the cytosol. (R)-4-Phosphopantothenate:L-Cysteine Ligase Ec:6.3.2.5, encoded by RJ99_RS06535.

Genes: RJ99_RS02975, RJ99_RS09255, RJ99_RS08975, RJ99_RS10105, RJ99_RS10110, RJ99_RS09770, RJ99_RS08075, RJ99_RS06535, RJ99_RS09170